NAD biosynthesis in Nannocystis poenicansa FL3

Genome GCF_026965555.1 (Myxococcota); 7 of 9 orthologous groups present.

- NadB, Aspartate oxidase (COG0029; EC 1.4.3.16): O0S08_RS18920 (WP_269040584.1, 537 aa)
  L-aspartate + O2 = iminosuccinate + H2O2
- NadA, Quinolinate synthase (COG0379; EC 2.5.1.72): O0S08_RS29425 (WP_269032660.1, 481 aa)
  iminosuccinate + dihydroxyacetone phosphate = quinolinate + phosphate + 2 H2O + H(+)
- NadC, Nicotinate-nucleotide pyrophosphorylase (COG0157; EC 2.4.2.19): O0S08_RS46330 (WP_269035945.1, 287 aa)
  nicotinate beta-D-ribonucleotide + CO2 + diphosphate = quinolinate + 5-phospho-alpha-D-ribose 1-diphosphate + 2 H(+)
- PncB, Nicotinate phosphoribosyltransferase (COG1488; EC 6.3.4.21): O0S08_RS12715 (WP_269039367.1, 480 aa)
  5-phospho-alpha-D-ribose 1-diphosphate + nicotinate + ATP + H2O = nicotinate beta-D-ribonucleotide + ADP + phosphate + diphosphate
- NadD, Nicotinate mononucleotide adenylyltransferase (COG1057; EC 2.7.7.18): O0S08_RS23365 (WP_269041441.1, 453 aa)
  nicotinate beta-D-ribonucleotide + ATP + H(+) = deamido-NAD(+) + diphosphate
- NadE, NAD+ synthase (COG0171; EC 6.3.1.5): O0S08_RS17460 (WP_269040297.1, 659 aa)
  deamido-NAD(+) + NH4(+) + ATP = AMP + diphosphate + NAD(+) + H(+)
- PncC, Nicotinamide mononucleotide deamidase (COG1546; EC 3.5.1.42): O0S08_RS08030 (WP_269038439.1, 430 aa)
  beta-nicotinamide D-ribonucleotide + H2O = nicotinate beta-D-ribonucleotide + NH4(+)
Not found in this genome: NadR (COG1056), NadR3 (COG3172)
